Pathway: Quorum sensing - Microvirga lotononidis
KEGG pathway mld02024
Organism: Microvirga lotononidis (Prokaryotes > Bacteria > Alphaproteobacteria > Microvirga)
Genes are placed on KEGG's reference pathway by orthology. The organism may not use every step.
Class: Cellular Processes > Cellular community - prokaryotes

[Interactions and regulation (reference wiring, genes placed by orthology)]
- Key: -> activation, -| inhibition, => induced expression, =| repressed expression, --- binding, -+- dissociation, ..> indirect effect, -/- lost interaction, ... state change.
- U0023_03365 [bjaI] is linked to U0023_03360 [bjaR1] via N-(4-Coumaroyl)-L-homoserine lactone
- U0023_03360 [bjaR1] => U0023_03365 [bjaI]
- U0023_23165 [ACSL]/U0023_14055 [ACSL] is linked to U0023_13820 [rpfC] via cis-11-Methyl-2-dodecenoic acid
- U0023_13810 [rpfF] is linked to U0023_13820 [rpfC] via cis-11-Methyl-2-dodecenoic acid
- U0023_18365 [crp]/U0023_18400 [crp]/U0023_00215 [crp] => U0023_06290 [zur]/U0023_06295 [zur]/U0023_12805 [zur]

[Genes]
- hfq (U0023_20170): RNA chaperone Hfq [K03666]
- hfq (U0023_31190): RNA chaperone Hfq [K03666]
- trpE (U0023_20475): anthranilate synthase component I [K01657; EC 4.1.3.27]
- U0023_20480: aminodeoxychorismate/anthranilate synthase component II [K01658; EC 4.1.3.27]
- U0023_15280: glycosyltransferase family 2 protein [K12990; EC 2.4.1.-]
- U0023_16370: 3-deoxy-7-phosphoheptulonate synthase class II [K01626; EC 2.5.1.54]
- U0023_33665: PhzF family phenazine biosynthesis protein [K06998; EC 5.3.3.17]
- U0023_01595: PhzF family phenazine biosynthesis protein [K06998; EC 5.3.3.17]
- U0023_14405: winged helix-turn-helix domain-containing protein [K07667]
- U0023_03365: acyl-homoserine-lactone synthase [K18096; EC 2.3.1.228, 2.3.1.229, 2.3.1.-]
- U0023_03360: LuxR family transcriptional regulator [K18098]
- U0023_19420: ABC transporter substrate-binding protein [K02055]
- U0023_25160: ABC transporter substrate-binding protein [K02055]
- U0023_25420: ABC transporter substrate-binding protein [K02055]
- U0023_25545: ABC transporter substrate-binding protein [K02055]
- U0023_18775: extracellular solute-binding protein [K02055]
- U0023_19430: ABC transporter permease [K02053]
- U0023_25175: ABC transporter permease [K02053]
- U0023_25425: ABC transporter permease subunit [K02053]
- U0023_25555: ABC transporter permease [K02053]
- U0023_18790: ABC transporter permease subunit [K02053]
- U0023_19425: ABC transporter permease [K02054]
- U0023_25170: ABC transporter permease [K02054]
- U0023_25550: ABC transporter permease [K02054]
- U0023_18785: ABC transporter permease subunit [K02054]
- U0023_19435: ABC transporter ATP-binding protein [K02052]
- U0023_25165: ABC transporter ATP-binding protein [K02052]
- U0023_25430: ABC transporter ATP-binding protein [K02052]
- U0023_25560: ABC transporter ATP-binding protein [K02052]
- U0023_18780: ABC transporter ATP-binding protein [K02052]
- U0023_20055: ABC transporter substrate-binding protein [K01999]
- U0023_23185: ABC transporter substrate-binding protein [K01999]
- U0023_00980: substrate-binding domain-containing protein [K01999]
- U0023_01050: ABC transporter substrate-binding protein [K01999]
- U0023_03835: ABC transporter substrate-binding protein [K01999]
- U0023_06465: ABC transporter substrate-binding protein [K01999]
- U0023_11370: ABC transporter substrate-binding protein [K01999]
- U0023_11880: ABC transporter substrate-binding protein [K01999]
- U0023_17425: branched-chain amino acid ABC transporter substrate-binding protein [K01999]
- U0023_17820: ABC transporter substrate-binding protein [K01999]
- U0023_20060: branched-chain amino acid ABC transporter permease [K01997]
- U0023_20825: branched-chain amino acid ABC transporter permease [K01997]
- U0023_23175: branched-chain amino acid ABC transporter permease [K01997]
- U0023_00995: branched-chain amino acid ABC transporter permease [K01997]
- U0023_01055: branched-chain amino acid ABC transporter permease [K01997]
- U0023_03850: branched-chain amino acid ABC transporter permease [K01997]
- U0023_06470: ABC transporter permease [K01997, K01998]
- U0023_11375: branched-chain amino acid ABC transporter permease [K01997]
- U0023_11885: branched-chain amino acid ABC transporter permease [K01997]
- U0023_17450: branched-chain amino acid ABC transporter permease [K01997]
- U0023_20065: branched-chain amino acid ABC transporter permease [K01998]
- U0023_23180: branched-chain amino acid ABC transporter permease [K01998]
- U0023_01000: branched-chain amino acid ABC transporter permease [K01998]
- U0023_01060: branched-chain amino acid ABC transporter permease [K01998]
- U0023_03855: branched-chain amino acid ABC transporter permease [K01998]
- U0023_11380: branched-chain amino acid ABC transporter permease [K01998]
- U0023_11890: branched-chain amino acid ABC transporter ATP-binding protein/permease [K01995, K01998]
- livM (U0023_17445): high-affinity branched-chain amino acid ABC transporter permease LivM [K01998]
- U0023_20070: ABC transporter ATP-binding protein [K01995]
- U0023_23170: ABC transporter ATP-binding protein [K01995]
- U0023_00985: ABC transporter ATP-binding protein [K01995]
- U0023_01065: ABC transporter ATP-binding protein [K01995]
- U0023_03840: ABC transporter ATP-binding protein [K01995]
- U0023_06475: ABC transporter ATP-binding protein [K01995]
- U0023_11385: ABC transporter ATP-binding protein [K01995]
- U0023_17440: ABC transporter ATP-binding protein [K01995]
- U0023_20075: ABC transporter ATP-binding protein [K01996]
- U0023_23190: ABC transporter ATP-binding protein [K01996]
- U0023_00990: ABC transporter ATP-binding protein [K01996]
- U0023_01070: ABC transporter ATP-binding protein [K01996]
- U0023_03845: ABC transporter ATP-binding protein [K01996]
- U0023_06480: ABC transporter ATP-binding protein [K01996]
- U0023_11390: ABC transporter ATP-binding protein [K01996]
- U0023_11895: ABC transporter ATP-binding protein [K01996]
- U0023_17435: ABC transporter ATP-binding protein [K01996]
- U0023_13810: crotonase/enoyl-CoA hydratase family protein [K13816]
- U0023_23165: AMP-binding protein [K01897; EC 6.2.1.3]
- U0023_14055: long-chain-fatty-acid--CoA ligase [K01897; EC 6.2.1.3]
- U0023_13820: response regulator [K10715; EC 2.7.13.3]
- U0023_18365: Crp/Fnr family transcriptional regulator [K10914]
- U0023_18400: Crp/Fnr family transcriptional regulator [K10914]
- U0023_00215: Crp/Fnr family transcriptional regulator [K10914]
- U0023_06290: Fur family transcriptional regulator [K09823]
- U0023_06295: transcriptional repressor [K09823]
- U0023_12805: transcriptional repressor [K09823]
- ribA (U0023_06635): GTP cyclohydrolase II RibA [K01497; EC 3.5.4.25]
- ribD (U0023_20785): bifunctional diaminohydroxyphosphoribosylaminopyrimidine deaminase/5-amino-6-(5-phosphoribosylamino)uracil reductase RibD [K11752; EC 3.5.4.26, 1.1.1.193]
- U0023_16445: DMT family transporter [K09936]
- U0023_00925: peptide ABC transporter substrate-binding protein [K15580]
- U0023_00930: ABC transporter permease subunit [K15581]
- U0023_00935: ABC transporter permease subunit [K15582]
- U0023_32145: ABC transporter ATP-binding protein [K15583]
- U0023_00940: ABC transporter ATP-binding protein [K10823, K15583]
- U0023_32140: oligopeptide/dipeptide ABC transporter ATP-binding protein [K10823]
- U0023_29215: peptidase domain-containing ABC transporter [K20344]
- U0023_29210: HlyD family efflux transporter periplasmic adaptor subunit [K20345]
- U0023_19575: ABC transporter substrate-binding protein [K02035]
- U0023_21395: ABC transporter substrate-binding protein [K02035]
- U0023_23225: ABC transporter substrate-binding protein [K02035]
- U0023_23285: TIGR04028 family ABC transporter substrate-binding protein [K02035]
- U0023_24855: ABC transporter substrate-binding protein [K02035]
- U0023_25090: ABC transporter substrate-binding protein [K02035]
- U0023_25105: ABC transporter substrate-binding protein [K02035]
- U0023_25195: ABC transporter substrate-binding protein [K02035]
- U0023_25575: ABC transporter substrate-binding protein [K02035]
- U0023_31885: ABC transporter substrate-binding protein [K02035]
- U0023_32120: ABC transporter substrate-binding protein [K02035]
- U0023_32160: ABC transporter substrate-binding protein [K02035]
- U0023_33795: ABC transporter substrate-binding protein [K02035]
- U0023_33860: ABC transporter substrate-binding protein [K02035]
- U0023_34890: ABC transporter substrate-binding protein [K02035]
- U0023_02225: ABC transporter substrate-binding protein [K02035]
- U0023_04700: ABC transporter substrate-binding protein [K02035]
- U0023_10635: ABC transporter substrate-binding protein [K02035]
- U0023_11435: ABC transporter substrate-binding protein [K02035]
- U0023_11550: ABC transporter substrate-binding protein [K02035]
- U0023_12035: ABC transporter substrate-binding protein [K02035]
- U0023_12850: ABC transporter substrate-binding protein [K02035]
- U0023_15685: ABC transporter substrate-binding protein [K02035]
- U0023_16915: ABC transporter substrate-binding protein [K02035]
- U0023_16990: ABC transporter substrate-binding protein [K02035]
- U0023_17055: ABC transporter substrate-binding protein [K02035]
- U0023_17895: ABC transporter substrate-binding protein [K02035]
- U0023_18640: ABC transporter substrate-binding protein [K02035]
- U0023_18730: ABC transporter substrate-binding protein [K02035]
- U0023_21390: ABC transporter permease [K02033]
- U0023_23220: ABC transporter permease [K02033]
- U0023_23280: ABC transporter permease [K02033]
- U0023_24860: ABC transporter permease [K02033]
- U0023_25110: ABC transporter permease [K02033]
- U0023_25200: ABC transporter permease [K02033]
- U0023_25580: ABC transporter permease [K02033]
- U0023_31845: ABC transporter permease [K02033]
- U0023_32135: ABC transporter permease [K02033]
- U0023_32155: ABC transporter permease [K02033]
- U0023_33800: ABC transporter permease [K02033]
- U0023_33865: ABC transporter permease [K02033]
- U0023_02220: ABC transporter permease [K02033]
- U0023_04705: ABC transporter permease [K02033]
- U0023_10640: ABC transporter permease [K02033]
- U0023_11430: ABC transporter permease [K02033]
- U0023_11545: ABC transporter permease [K02033]
- U0023_12040: ABC transporter permease [K02033]
- U0023_12855: ABC transporter permease [K02033]
- U0023_15680: ABC transporter permease [K02033]
- U0023_16895: ABC transporter permease [K02033]
- U0023_16995: ABC transporter permease [K02033]
- U0023_17050: ABC transporter permease [K02033]
- U0023_17890: ABC transporter permease [K02033]
- U0023_18645: ABC transporter permease [K02033]
- U0023_18725: ABC transporter permease [K02033]
- U0023_21385: ABC transporter permease [K02034]
- U0023_23215: ABC transporter permease [K02034]
- U0023_23275: ABC transporter permease [K02034]
- U0023_24865: ABC transporter permease [K02034]
- U0023_25115: ABC transporter permease [K02034]
- U0023_25205: ABC transporter permease [K02034]
- U0023_25585: ABC transporter permease [K02034]
- U0023_31850: ABC transporter permease [K02034]
- U0023_32130: ABC transporter permease [K02034]
- U0023_32150: ABC transporter permease [K02034]
- U0023_33805: ABC transporter permease [K02034]
- U0023_33870: ABC transporter permease [K02034]
- U0023_02215: ABC transporter permease [K02034]
- U0023_04710: ABC transporter permease [K02034]
- U0023_10645: ABC transporter permease [K02034]
- U0023_11425: ABC transporter permease [K02034]
- U0023_11540: ABC transporter permease [K02034]
- U0023_12860: ABC transporter permease [K02034]
- U0023_15675: ABC transporter permease [K02034]
- U0023_16900: ABC transporter permease [K02034]
- U0023_17000: ABC transporter permease [K02034]
- U0023_17045: ABC transporter permease [K02034]
- U0023_17885: ABC transporter permease [K02034]
- U0023_18650: ABC transporter permease [K02034]
- U0023_18720: ABC transporter permease [K02034]
- U0023_21380: ABC transporter ATP-binding protein [K02031]
- U0023_23210: ABC transporter ATP-binding protein [K02031]
- U0023_23270: ABC transporter ATP-binding protein [K02031]
- U0023_24875: ABC transporter ATP-binding protein [K02031]
- U0023_25120: ABC transporter ATP-binding protein [K02031]
- U0023_25210: ABC transporter ATP-binding protein [K02031]
- U0023_25605: ABC transporter ATP-binding protein [K02031]
- U0023_33810: ABC transporter ATP-binding protein [K02031]
- U0023_33875: ABC transporter ATP-binding protein [K02031]
- U0023_02230: ABC transporter ATP-binding protein [K02031]
- U0023_04715: ABC transporter ATP-binding protein [K02031]
- U0023_11420: ABC transporter ATP-binding protein [K02031]
- U0023_11535: ABC transporter ATP-binding protein [K02031]
- U0023_12050: ABC transporter ATP-binding protein [K02031]
- U0023_12865: ABC transporter ATP-binding protein [K02031]
- U0023_15690: ABC transporter ATP-binding protein [K02031]
- U0023_16905: ABC transporter ATP-binding protein [K02031]
- U0023_17005: ABC transporter ATP-binding protein [K02031]
- U0023_17035: ABC transporter ATP-binding protein [K02031]
- U0023_17915: ABC transporter ATP-binding protein [K02031]
- U0023_18655: ABC transporter ATP-binding protein [K02031]
- U0023_18740: ABC transporter ATP-binding protein [K02031]
- U0023_31860: ABC transporter ATP-binding protein [K02031]
- U0023_23205: ABC transporter ATP-binding protein [K02032]
- U0023_24880: ABC transporter ATP-binding protein [K02032]
- U0023_25215: ABC transporter ATP-binding protein [K02032]
- U0023_33815: ABC transporter ATP-binding protein [K02032]
- U0023_04720: ABC transporter ATP-binding protein [K02032]
- U0023_12055: dipeptide ABC transporter ATP-binding protein [K02032]
- U0023_17010: ATP-binding cassette domain-containing protein [K02032]
- U0023_17030: oligopeptide/dipeptide ABC transporter ATP-binding protein [K02032]
- U0023_18735: oligopeptide/dipeptide ABC transporter ATP-binding protein [K02032]
- U0023_25610: oligopeptide/dipeptide ABC transporter ATP-binding protein [K02032]
- U0023_31865: ATP-binding cassette domain-containing protein [K02032]
- U0023_32295: tagatose 1,6-diphosphate aldolase [K01635; EC 4.1.2.40]
- yidC (U0023_03420): membrane protein insertase YidC [K03217]
- secD (U0023_22685): protein translocase subunit SecD [K12257]
- secE (U0023_00725): preprotein translocase subunit SecE [K03073]
- secG (U0023_20460): preprotein translocase subunit SecG [K03075]
- secY (U0023_00545): preprotein translocase subunit SecY [K03076]
- yajC (U0023_22690): preprotein translocase subunit YajC [K03210]
- secA (U0023_10385): preprotein translocase subunit SecA [K03070; EC 7.4.2.8]
- ftsY (U0023_08535): signal recognition particle-docking protein FtsY [K03110]
- secB (U0023_08230): protein-export chaperone SecB [K03071]
- ffh (U0023_08580): signal recognition particle protein [K03106; EC 3.6.5.4]
